# RNA processing > RNA surveillance > exosome complex > EXO9 core complex > component CSL4

Organism: Pisum sativum
Source: MapMan bin assignment (PLAZA 5.0)

Genes assigned to this bin (2):
- Psat6g142000
- Psat6g127280

Identifier: 16.4.1.1.8
Parent bin: RNA processing > RNA surveillance > exosome complex > EXO9 core complex
